5-phospho-alpha-D-ribose 1-diphosphate biosynthesis in Polynucleobacter meluiroseus

Class: Metabolic intermediate biosynthesis. Proteins placed by automatic annotation (unreviewed entries).

Sub-pathway: 5-phospho-alpha-D-ribose 1-diphosphate from D-ribose 5-phosphate (route I)
Step 1 of 1: ribose-phosphate diphosphokinase (EC 2.7.6.1). Genes: prs (SAMN06295945_0149, A0A240DXV1)
  D-ribose 5-phosphate + ATP = 5-phospho-alpha-D-ribose 1-diphosphate + AMP + H(+) [RHEA:15609]
